Nucleotides and nucleic acids in Chlamydia suis
Subsystem of EMBL GEMs Chlamydia suis, a genome-scale metabolic model of Chlamydia suis. It holds 3 reactions.
The model file names no subsystems; reactions are grouped by the subsystem or pathway that their identifiers have in BiGG, VMH, KEGG or MetaCyc, so a group may be only a fragment of its pathway.

1. 3  nucleotidase  3  cMP (3NUCLE3), EC 3.1.3.6
   H2O + 3'-cmp => Cytidine + Phosphate  (cytosol)

2. Deoxycytidine kinase (ADADir), EC 2.7.1.145, 2.7.1.213, 2.7.1.74
   ATP + Deoxycytidine => ADP + DCMP + H+  (cytosol)

3. NAD kinase  dTTP (NADK5), EC 2.7.1.23
   DTTP + Nicotinamide adenine dinucleotide => DTDP + H+ + Nicotinamide adenine dinucleotide phosphate  (cytosol)